One subsystem of EMBL GEMs Flavobacterium suncheonense GH29 5 DSM 17707, a genome-scale metabolic model of Flavobacterium suncheonense GH29 5 DSM 17707: 16 reactions and 17 genes.
The model file names no subsystems; reactions are grouped by the subsystem or pathway that their identifiers have in BiGG, VMH, KEGG or MetaCyc, so a group may be only a fragment of its pathway.

1. Alcohol dehydrogenase (ethanol, NADP), EC 1.1.1.1, 1.1.1.184, 1.1.1.2
   Ethanol + NADP+ ⇌ Acetaldehyde + H+ + NADPH  (cytosol)
   Genes: WP_026979727.1

2. Enolase, EC 4.2.1.11
   D-Glycerate 2-phosphate ⇌ H2O + Phosphoenolpyruvate  (cytosol)
   Genes: WP_026981365.1

3. Pyruvate kinase, EC 2.7.1.40
   ADP + H+ + Phosphoenolpyruvate → ATP + Pyruvate  (cytosol)
   Genes: WP_026980166.1 or WP_026980169.1

4. Hexokinase (D-glucose:ATP), EC 2.7.1.2
   ATP + D-Glucose → ADP + D-Glucose 6-phosphate + H+  (cytosol)

5. Glucose-6-phosphate isomerase, EC 5.3.1.9
   D-Glucose 6-phosphate ⇌ D-Fructose 6-phosphate  (cytosol)
   Genes: WP_026980467.1

6. Phosphofructokinase, EC 2.7.1.11
   ATP + D-Fructose 6-phosphate → ADP + D-Fructose 1,6-bisphosphate + H+  (cytosol)
   Genes: WP_026981625.1

7. Fructose-bisphosphate aldolase, EC 4.1.2.13
   D-Fructose 1,6-bisphosphate ⇌ Dihydroxyacetone phosphate + Glyceraldehyde 3-phosphate  (cytosol)
   Genes: WP_026980808.1

8. Triose-phosphate isomerase, EC 5.3.1.1
   Dihydroxyacetone phosphate ⇌ Glyceraldehyde 3-phosphate  (cytosol)
   Genes: WP_026979838.1 or WP_026980613.1

9. Glyceraldehyde-3-phosphate dehydrogenase, EC 1.2.1.59
   Glyceraldehyde 3-phosphate + NAD+ + Phosphate ⇌ 3-Phospho-D-glyceroyl phosphate + H+ + NADH  (cytosol)
   Genes: WP_026979434.1 or WP_026981245.1 or WP_026981624.1

10. Glyceraldehyde-3-phosphate dehydrogenase (NAD(P)+) (phosphorylating), EC 1.2.1.59
   3-Phospho-D-glyceroyl phosphate + H+ + NADPH → Glyceraldehyde 3-phosphate + NADP+ + Phosphate  (cytosol)
   Genes: WP_026981245.1

11. Phosphoglycerate kinase, EC 2.7.2.3
   3-Phospho-D-glycerate + ATP ⇌ 3-Phospho-D-glyceroyl phosphate + ADP  (cytosol)
   Genes: WP_026980613.1

12. Fructose-bisphosphatase, EC 3.1.3.11
   D-Fructose 1,6-bisphosphate + H2O → D-Fructose 6-phosphate + Phosphate  (cytosol)
   Genes: WP_026980366.1

13. Phosphoglycerate mutase, EC 5.4.2.12
   D-Glycerate 2-phosphate ⇌ 3-Phospho-D-glycerate  (cytosol)
   Genes: WP_026979588.1 or WP_026979925.1

14. Glycogen phosphorylase
   Glycogen + Phosphate → D-Glucose 1-phosphate  (cytosol)

15. Glucose-1-phosphate adenylyltransferase, EC 2.7.7.27
   ATP + D-Glucose 1-phosphate + H+ → ADPglucose + Diphosphate  (cytosol)

16. Glycogen synthase (ADPGlc), EC 2.4.1.21
   ADPglucose → ADP + Glycogen + H+  (cytosol)
   Genes: WP_026980504.1 or WP_026981611.1

Subsystem: Glycolysis / Gluconeogenesis